MapMan bin: Phytohormone action > signalling peptides > CRP (cysteine-rich-peptide) category > EPF/EPFL-peptide activity
Species: Capsicum annuum
Database: MapMan bin assignment (PLAZA 5.0)
Identifier: 11.10.2.3
Parent bin: Phytohormone action > signalling peptides > CRP (cysteine-rich-peptide) category
Child terms with annotated genes: Phytohormone action > signalling peptides > CRP (cysteine-rich-peptide) category > EPF/EPFL-peptide activity > EPF/EPFL-precursor polypeptide (7); Phytohormone action > signalling peptides > CRP (cysteine-rich-peptide) category > EPF/EPFL-peptide activity > ERF-peptide receptor (ER) (2); Phytohormone action > signalling peptides > CRP (cysteine-rich-peptide) category > EPF/EPFL-peptide activity > EPF-peptide receptor (TMM) (2)

Phytohormone action > signalling peptides > CRP (cysteine-rich-peptide) category > EPF/EPFL-peptide activity > EPF/EPFL-precursor polypeptide (7):
- CAN.G151.17
- CAN.G1572.6
- CAN.G181.9
- CAN.G248.45
- CAN.G416.45
- CAN.G486.8
- CAN.G617.1

Phytohormone action > signalling peptides > CRP (cysteine-rich-peptide) category > EPF/EPFL-peptide activity > ERF-peptide receptor (ER) (2):
- CAN.G6.33
- CAN.G916.12

Phytohormone action > signalling peptides > CRP (cysteine-rich-peptide) category > EPF/EPFL-peptide activity > EPF-peptide receptor (TMM) (2):
- CAN.G12.8
- CAN.G1191.8
